One subsystem of EMBL GEMs Acinetobacter gyllenbergii NIPH 230, a genome-scale metabolic model of Acinetobacter gyllenbergii NIPH 230: 3 reactions and 1 gene.
The model file names no subsystems; reactions are grouped by the subsystem or pathway that their identifiers have in BiGG, VMH, KEGG or MetaCyc, so a group may be only a fragment of its pathway.

1. 5 deoxyribos 5 ylhomocysteinase, EC 4.4.1.21
   H2O + S-Ribosyl-L-homocysteine => L-Homocysteine + D-Ribose  (cytosol)

2. L methionine S oxide reductase  trdrd, EC 1.8.4.13, 1.8.4.14
   Reduced thioredoxin + L Methionine S oxide => H2O + L-Methionine + Oxidized thioredoxin  (cytosol)
   Genes: msrA

3. L methionine S oxide reductase  H2O2
   Hydrogen peroxide + L-Methionine => H2O + L Methionine S oxide  (cytosol)
   Genes: msrA

Subsystem: Amino acids and related molecules